# Cell division > DNA replication > elongation > DNA-tracking platform > PCNA sliding clamp loader complex > component RFC4

Organism: Solanum lycopersicum
Source: MapMan bin assignment (MapMan store resource 539)

Genes assigned to this bin (1):
- LOC101268826 (replication factor C subunit 2)

Identifier: 13.1.3.4.2.4
Parent bin: Cell division > DNA replication > elongation > DNA-tracking platform > PCNA sliding clamp loader complex
